Vesicle trafficking > post-Golgi trafficking > vesicle tethering > RAB-GTPase activities > B-class RAB GTPase
Micromonas commoda, MapMan bin assignment (PLAZA 5.0)

Identifier: 22.3.4.1.2
Parent bin: Vesicle trafficking > post-Golgi trafficking > vesicle tethering > RAB-GTPase activities

Genes assigned to this bin (1):
- MCO11G172
